One subsystem of Path2Models BMID000000142656, a genome-scale metabolic model of Advenella kashmirensis (strain DSM 17095 / LMG 22695 / WT001): 11 reactions and 14 genes.
The model assigns no subsystems; reactions are grouped by the KEGG pathway of their KEGG reaction, so a group may be only a fragment of its pathway. Arrows are two-way because the pipeline did not curate directions.

reaction | equation | compartment | EC | gene rule | PMID
(S)-3-Hydroxybutanoyl-CoA:NAD+ oxidoreductase | H(+) + NADH(2-) + acetoacetyl-CoA(4-) <=> (S)-3-hydroxybutanoyl-CoA(4-) + NAD(+) | intracellular | 1.1.1.157, 1.1.1.211, 1.1.1.35 | TKWG_10020 or TKWG_17450 or TKWG_00430 | -
(S)-3-Hydroxybutanoyl-CoA hydro-lyase | H2O + crotonoyl-CoA(4-) <=> (S)-3-hydroxybutanoyl-CoA(4-) | intracellular | 4.2.1.-, 4.2.1.116, 4.2.1.17, 4.2.1.55 | TKWG_01905 or TKWG_04795 or TKWG_10020 | -
Acetyl-CoA:acetyl-CoA C-acetyltransferase | CoA + acetoacetyl-CoA(4-) <=> 2 acetyl-CoA(4-) | intracellular | 2.3.1.16, 2.3.1.9 | TKWG_02155 or TKWG_10030 or TKWG_12160 or TKWG_13005 or TKWG_17440 | -
R02670 | 2 H(+) + 2 hydrogen peroxide + 2 superoxide + Cinnavalininate <=> 2 3-hydroxyanthranilate + 4 dioxygen | intracellular | 1.11.1.21, 1.11.1.6 | TKWG_02810 | -
3-Hydroxy-L-kynurenine hydrolase | H2O + 3-hydroxy-L-kynurenine zwitterion <=> H(+) + L-alanine zwitterion + 3-hydroxyanthranilate | intracellular | 3.7.1.3 | TKWG_10175 | -
Formylkynurenine hydrolase | H(+) + N-formylanthranilate + L-alanine zwitterion <=> N-formyl-L-kynurenine zwitterion + H2O | intracellular | 3.7.1.3 | TKWG_10175 | -
N-Formyl-L-kynurenine amidohydrolase | H(+) + L-kynurenine zwitterion + formate <=> N-formyl-L-kynurenine zwitterion + H2O | intracellular | 3.5.1.9 | TKWG_10180 | -
L-tryptophan:oxygen 2,3-oxidoreductase (decyclizing) | dioxygen + L-tryptophan zwitterion <=> N-formyl-L-kynurenine zwitterion | intracellular | 1.13.11.11, 1.13.11.52 | TKWG_10170 | -
L-Kynurenine hydrolase | H2O + L-kynurenine zwitterion <=> H(+) + anthranilate + L-alanine zwitterion | intracellular | 3.7.1.3 | TKWG_10175 | -
N-Formylanthranilate amidohydrolase | H2O + N-formylanthranilate <=> H(+) + anthranilate + formate | intracellular | 3.5.1.9 | TKWG_10180 | -
Aryl-formylamine amidohydrolase | H2O + 5-hydroxy-N-formylkynurenine <=> H(+) + 5-hydroxy-L-kynurenine + formate | intracellular | 3.5.1.9 | TKWG_10180 | -

Genes: TKWG_10020, TKWG_17450, TKWG_00430, TKWG_01905, TKWG_04795, TKWG_02155, TKWG_10030, TKWG_12160, TKWG_13005, TKWG_17440, TKWG_02810, TKWG_10180, TKWG_10175, TKWG_10170

Subsystem: Tryptophan metabolism